# Carbohydrate metabolism > plastidial glycolysis > phosphoglycerate mutase

Organism: Brassica oleracea
Source: MapMan bin assignment (PLAZA 5.0)

Genes assigned to this bin (3):
- BolC2t09545H
- BolC6t40219H
- BolC7t42696H

Identifier: 3.12.6
Parent bin: Carbohydrate metabolism > plastidial glycolysis
